A KEGG organism pathway
Organism: Paenibacillus glycanilyticus DQ-1
Projected from a reference pathway through KEGG orthologs, so not all of it need apply to this organism.
Only part of this genome's gene assignments is listed here.

## Reactions
* L-Phenylalanine <=> Phenylpyruvate. L-Phenylalanine + 2-Oxoglutarate <=> Phenylpyruvate + L-Glutamate (R00694, EC 2.6.1.9). Catalysed by histidinol-phosphate aminotransferase: hisC (ACR9FF_11915), hisC (ACR9FF_28545).

Name of this pathway: Tropane, piperidine and pyridine alkaloid biosynthesis - Paenibacillus glycanilyticus DQ-1
KEGG pathway pgly00960
Class: Metabolism > Biosynthesis of other secondary metabolites
